A KEGG organism pathway
Organism: Leishmania martiniquensis (Eukaryotes > Protists > Euglenozoa > Kinetoplasts)
Genes are placed on KEGG's reference pathway by orthology. The organism may not use every step.

[Reaction sequence 1]
1) D-Mannose => D-Mannose 6-phosphate. ATP + D-Mannose <=> ADP + D-Mannose 6-phosphate (R01326, EC 2.7.1.1). Catalysed by hexokinase: LSCM1_04603 (92514616).
2) D-Mannose 6-phosphate <=> D-Mannose 1-phosphate (R01818, EC 5.4.2.8). Catalysed by phosphomannomutase: LSCM1_00202 (92510367).
3) D-Mannose 1-phosphate => GDP-mannose. GTP + D-Mannose 1-phosphate <=> Diphosphate + GDP-mannose (R00885, EC 2.7.7.13). Catalysed by mannose-1-phosphate guanylyltransferase: LSCM1_06001 (92515947).

[Further reactions]
- D-Fructose 6-phosphate <=> D-Mannose 6-phosphate. D-Mannose 6-phosphate <=> D-Fructose 6-phosphate (R00772, EC 5.3.1.8). Catalysed by mannose-6-phosphate isomerase: LSCM1_01804 (92511916).
- D-Fructose => D-Fructose 6-phosphate. ATP + D-Fructose <=> ADP + D-Fructose 6-phosphate (R00760, EC 2.7.1.1). Catalysed by hexokinase: LSCM1_04603.
- D-Fructose 6-phosphate => D-Fructose 1,6-bisphosphate. ATP + D-Fructose 6-phosphate <=> ADP + D-Fructose 1,6-bisphosphate (R00756, EC 2.7.1.11). Catalysed by 6-phosphofructokinase 1: LSCM1_04537 (92514553).
- D-Fructose 1,6-bisphosphate => D-Fructose 6-phosphate. D-Fructose 1,6-bisphosphate + H2O <=> D-Fructose 6-phosphate + Orthophosphate (R00762, EC 3.1.3.11). Catalysed by fructose-1,6-bisphosphatase I: LSCM1_07507 (92517387).
- D-Fructose 1,6-bisphosphate <=> D-Glyceraldehyde 3-phosphate. D-Fructose 1,6-bisphosphate <=> Glycerone phosphate + D-Glyceraldehyde 3-phosphate (R01068, EC 4.1.2.13). Catalysed by fructose-bisphosphate aldolase, class I: LSCM1_00129 (92510299).
- D-Glyceraldehyde 3-phosphate <=> Glycerone phosphate (R01015, EC 5.3.1.1). Catalysed by triosephosphate isomerase (TIM): LSCM1_05033 (92515022).
- D-Fructose 1-phosphate <=> Glycerone phosphate + D-Glyceraldehyde (R02568, EC 4.1.2.13). Catalysed by fructose-bisphosphate aldolase, class I: LSCM1_00129.
- D-Glyceraldehyde => D-Glyceraldehyde 3-phosphate. ATP + D-Glyceraldehyde <=> ADP + D-Glyceraldehyde 3-phosphate (R01059, EC 2.7.1.28). Catalysed by triose/dihydroxyacetone kinase / FAD-AMP lyase (cyclizing): LSCM1_07040 (92516943).

Name of this pathway: Fructose and mannose metabolism - Leishmania martiniquensis
KEGG pathway lmat00051
Class: Metabolism > Carbohydrate metabolism

[Modules complete in this genome]
- GDP-Man biosynthesis, Man => GDP-Man (M01015)
- GDP-Man biosynthesis, Fru-6P => GDP-Man (M01000)
